(R)-pantothenate biosynthesis in Aspergillus piperis CBS 112811

Class: Cofactor biosynthesis. Proteins placed by automatic annotation (unreviewed entries).

Sub-pathway: (R)-pantoate from 3-methyl-2-oxobutanoate
Step 1 of 2: 3-methyl-2-oxobutanoate hydroxymethyltransferase (EC 2.1.2.11). Genes: BO85DRAFT_440697 (A0A8G1QX68)
  (6R)-5,10-methylene-5,6,7,8-tetrahydrofolate + 3-methyl-2-oxobutanoate + H2O = 2-dehydropantoate + (6S)-5,6,7,8-tetrahydrofolate [RHEA:11824]

Sub-pathway: (R)-pantothenate from (R)-pantoate and beta-alanine
Step 1 of 1: pantoate--beta-alanine ligase (AMP-forming) (EC 6.3.2.1). Genes: BO85DRAFT_429351 (A0A8G1QU18)
  (R)-pantoate + beta-alanine + ATP = (R)-pantothenate + AMP + diphosphate + H(+) [RHEA:10912]
